Organism: Pisum sativum
Source: MapMan bin assignment (PLAZA 5.0)

Biosynthesis (19):
Psat0s3456g0040, Psat0s893g0040, Psat1g060240, Psat2g182080, Psat3g022960, Psat3g051600, Psat4g049520, Psat4g050000, Psat4g205000, Psat5g025120, Psat5g098240, Psat5g199440, Psat5g200880, Psat6g016760, Psat6g062560, Psat7g133080, Psat7g262960, Psat7g263000, Psat7g263600

Modification and degradation (19):
Psat2g107720, Psat0s3342g0160, Psat2g109400, Psat2g107600, Psat0s3342g0120, Psat6g217200, Psat2g106040, Psat0s560g0040, Psat2g107680, Psat2g109200, Psat2g109360, Psat6g041080, Psat2g042880, Psat3g085160, Psat3g041760, Psat5g058720, Psat6g074760, Psat7g059400, Psat7g164560

MapMan bin: Cell wall organisation > hemicellulose > xyloglucan
Identifier: 21.2.1
Parent bin: Cell wall organisation > hemicellulose
Child terms with annotated genes: Cell wall organisation > hemicellulose > xyloglucan > biosynthesis (19); Cell wall organisation > hemicellulose > xyloglucan > modification and degradation (19)
